Organism: Paeniglutamicibacter cryotolerans. Proteins placed by automatic annotation (unreviewed entries).

Other members. Genes: E9229_000802 (A0A839QRB3)

Pathway: phytoene biosynthesis (carotenoid biosynthesis) in Paeniglutamicibacter cryotolerans.
